Lipopolysaccharide biosynthesis - Methylobacillus flagellatus
KEGG pathway mfa00540
Organism: Methylobacillus flagellatus (Prokaryotes > Bacteria > Betaproteobacteria > Methylobacillus)
The steps and any description are KEGG's general ones. This genome's genes are matched to them by orthology.
Class: Metabolism > Glycan biosynthesis and metabolism

[KDO2-lipid A biosynthesis, Raetz pathway, LpxL-LpxM type (module M00060, partly present)]
1. UDP-N-acetyl-alpha-D-glucosamine => UDP-3-O-(3-hydroxytetradecanoyl)-N-acetylglucosamine. (3R)-3-Hydroxytetradecanoyl-[acyl-carrier protein] + UDP-N-acetyl-alpha-D-glucosamine <=> Acyl-carrier protein + UDP-3-O-(3-hydroxytetradecanoyl)-N-acetylglucosamine (R04567, EC 2.3.1.129). Catalysed by UDP-N-acetylglucosamine acyltransferase: Mfla_1518.
2. UDP-3-O-(3-hydroxytetradecanoyl)-N-acetylglucosamine => UDP-3-O-(3-hydroxytetradecanoyl)-D-glucosamine. UDP-3-O-(3-hydroxytetradecanoyl)-N-acetylglucosamine + H2O <=> UDP-3-O-(3-hydroxytetradecanoyl)-D-glucosamine + Acetate (R04587, EC 3.5.1.108). Catalysed by UDP-3-O-[3-hydroxymyristoyl] N-acetylglucosamine deacetylase: Mfla_2262.
3. UDP-3-O-(3-hydroxytetradecanoyl)-D-glucosamine => UDP-2,3-bis(3-hydroxytetradecanoyl)glucosamine. UDP-3-O-(3-hydroxytetradecanoyl)-D-glucosamine + (3R)-3-Hydroxytetradecanoyl-[acyl-carrier protein] <=> UDP-2,3-bis(3-hydroxytetradecanoyl)glucosamine + Acyl-carrier protein (R04550, EC 2.3.1.191). Catalysed by UDP-3-O-[3-hydroxymyristoyl] glucosamine N-acyltransferase: Mfla_1520.
4. UDP-2,3-bis(3-hydroxytetradecanoyl)glucosamine => Lipid X. UDP-2,3-bis(3-hydroxytetradecanoyl)glucosamine + H2O <=> UMP + Lipid X (R04549, EC 3.6.1.54). Catalysed by UDP-2,3-diacylglucosamine hydrolase: Mfla_0495.
5. UDP-2,3-bis(3-hydroxytetradecanoyl)glucosamine + Lipid X => Lipid A disaccharide. UDP-2,3-bis(3-hydroxytetradecanoyl)glucosamine + Lipid X <=> UDP + Lipid A disaccharide (R04606, EC 2.4.1.182). Catalysed by lipid-A-disaccharide synthase: Mfla_1517.
6. Lipid A disaccharide => 2,3,2'3'-Tetrakis(3-hydroxytetradecanoyl)-D-glucosaminyl-1,6-beta-D-glucosamine 1,4'-bisphosphate. ATP + Lipid A disaccharide <=> ADP + 2,3,2'3'-Tetrakis(3-hydroxytetradecanoyl)-D-glucosaminyl-1,6-beta-D-glucosamine 1,4'-bisphosphate (R04657, EC 2.7.1.130). Catalysed by tetraacyldisaccharide 4'-kinase: Mfla_2089.
7. 2,3,2'3'-Tetrakis(3-hydroxytetradecanoyl)-D-glucosaminyl-1,6-beta-D-glucosamine 1,4'-bisphosphate => 3-Deoxy-D-manno-octulosonyl-lipid IV(A). 2,3,2'3'-Tetrakis(3-hydroxytetradecanoyl)-D-glucosaminyl-1,6-beta-D-glucosamine 1,4'-bisphosphate + CMP-3-deoxy-D-manno-octulosonate <=> 3-Deoxy-D-manno-octulosonyl-lipid IV(A) + CMP (R04658, EC 2.4.99.12). Catalysed by 3-deoxy-D-manno-octulosonic-acid transferase: Mfla_2536.
8. 3-Deoxy-D-manno-octulosonyl-lipid IV(A) => KDO2-lipid IVA. 3-Deoxy-D-manno-octulosonyl-lipid IV(A) + CMP-3-deoxy-D-manno-octulosonate <=> KDO2-lipid IVA + CMP (R05074, EC 2.4.99.13). Catalysed by 3-deoxy-D-manno-octulosonic-acid transferase: Mfla_2536.
9. KDO2-lipid IVA => Lauroyl-KDO2-lipid IV(A). Dodecanoyl-[acyl-carrier protein] + KDO2-lipid IVA <=> Lauroyl-KDO2-lipid IV(A) + Acyl-carrier protein (R05146, EC 2.3.1.241). Catalysed by Kdo2-lipid IVA lauroyltransferase/acyltransferase: Mfla_0195.
10. Lauroyl-KDO2-lipid IV(A) => KDO2-lipid A. Reaction R05075. No gene is listed for this step.

[Further reactions]
  Lipid IIA => Lipid IIB. Palmitoylphosphatidylcholine + Lipid IIA <=> 2-Acyl-sn-glycero-3-phosphocholine + Lipid IIB (R12206, EC 2.3.1.251). Catalysed by lipid IVA palmitoyltransferase: Mfla_0865, Mfla_1009.
  2,3,2'3'-Tetrakis(3-hydroxytetradecanoyl)-D-glucosaminyl-1,6-beta-D-glucosamine 1,4'-bisphosphate => Lipid IVB. Palmitoylphosphatidylcholine + 2,3,2'3'-Tetrakis(3-hydroxytetradecanoyl)-D-glucosaminyl-1,6-beta-D-glucosamine 1,4'-bisphosphate <=> 2-Acyl-sn-glycero-3-phosphocholine + Lipid IVB (R12187, EC 2.3.1.251). Catalysed by lipid IVA palmitoyltransferase: Mfla_0865, Mfla_1009.
  Lipid IVB => Deacyl-lipid IVB. Lipid IVB + H2O <=> Deacyl-lipid IVB + (R)-3-Hydroxymyristic acid (R12198, EC 3.1.1.-). Catalysed by lipid A 3-O-deacylase: Mfla_0993, Mfla_0849.
  2,3,2'3'-Tetrakis(3-hydroxytetradecanoyl)-D-glucosaminyl-1,6-beta-D-glucosamine 1,4'-bisphosphate => Deacyl-lipid IVA. 2,3,2'3'-Tetrakis(3-hydroxytetradecanoyl)-D-glucosaminyl-1,6-beta-D-glucosamine 1,4'-bisphosphate + H2O <=> Deacyl-lipid IVA + (R)-3-Hydroxymyristic acid (R12199, EC 3.1.1.-). Catalysed by lipid A 3-O-deacylase: Mfla_0993, Mfla_0849.
  Deacyl-lipid IVA => Deacyl-lipid IVB. Palmitoylphosphatidylcholine + Deacyl-lipid IVA <=> 2-Acyl-sn-glycero-3-phosphocholine + Deacyl-lipid IVB (R12200, EC 2.3.1.251). Catalysed by lipid IVA palmitoyltransferase: Mfla_0865, Mfla_1009.
  KDO2-lipid A => C16-KDO2-lipid A. Palmitoylphosphatidylcholine + KDO2-lipid A <=> 2-Acyl-sn-glycero-3-phosphocholine + C16-KDO2-lipid A (R12211, EC 2.3.1.251). Catalysed by lipid IVA palmitoyltransferase: Mfla_0865, Mfla_1009.
  D-Arabinose 5-phosphate => 3-Deoxy-D-manno-octulosonate 8-phosphate. 3-Deoxy-D-manno-octulosonate 8-phosphate + Orthophosphate <=> Phosphoenolpyruvate + D-Arabinose 5-phosphate + H2O (R03254, EC 2.5.1.55). Catalysed by 2-dehydro-3-deoxyphosphooctonate aldolase (KDO 8-P synthase): Mfla_1910.
  3-Deoxy-D-manno-octulosonate 8-phosphate => 3-Deoxy-D-manno-octulosonate. 3-Deoxy-D-manno-octulosonate 8-phosphate + H2O <=> 3-Deoxy-D-manno-octulosonate + Orthophosphate (R03350, EC 3.1.3.45). Catalysed by 3-deoxy-D-manno-octulosonate 8-phosphate phosphatase (KDO 8-P phosphatase): Mfla_0138.
  3-Deoxy-D-manno-octulosonate => CMP-3-deoxy-D-manno-octulosonate. CTP + 3-Deoxy-D-manno-octulosonate <=> Diphosphate + CMP-3-deoxy-D-manno-octulosonate (R03351, EC 2.7.7.38). Catalysed by 3-deoxy-manno-octulosonate cytidylyltransferase (CMP-KDO synthetase): Mfla_2087.
  Sedoheptulose 7-phosphate <=> D-glycero-beta-D-manno-Heptose 7-phosphate (R05645, EC 5.3.1.28). Catalysed by D-sedoheptulose 7-phosphate isomerase: Mfla_2284, Mfla_0770.
  D-glycero-beta-D-manno-Heptose 7-phosphate => D-glycero-beta-D-manno-Heptose 1,7-bisphosphate. ATP + D-glycero-beta-D-manno-Heptose 7-phosphate <=> ADP + D-glycero-beta-D-manno-Heptose 1,7-bisphosphate (R05646, EC 2.7.1.167). Catalysed by D-beta-D-heptose 7-phosphate kinase / D-beta-D-heptose 1-phosphate adenosyltransferase: Mfla_0769.
  D-glycero-beta-D-manno-Heptose 1,7-bisphosphate => D-glycero-beta-D-manno-Heptose 1-phosphate. D-glycero-beta-D-manno-Heptose 1,7-bisphosphate + H2O <=> D-glycero-beta-D-manno-Heptose 1-phosphate + Orthophosphate (R05647, EC 3.1.3.82). Catalysed by D-glycero-D-manno-heptose 1,7-bisphosphate phosphatase: Mfla_0643.
  D-glycero-beta-D-manno-Heptose 1-phosphate => ADP-D-glycero-beta-D-manno-heptose. ATP + D-glycero-beta-D-manno-Heptose 1-phosphate <=> Diphosphate + ADP-D-glycero-beta-D-manno-heptose (R05644, EC 2.7.7.70). Catalysed by D-beta-D-heptose 7-phosphate kinase / D-beta-D-heptose 1-phosphate adenosyltransferase: Mfla_0769.
  ADP-D-glycero-beta-D-manno-heptose <=> ADP-L-glycero-beta-D-manno-heptose (R05176, EC 5.1.3.20). Catalysed by ADP-L-glycero-D-manno-heptose 6-epimerase: Mfla_0771.
  Sedoheptulose 7-phosphate <=> D-glycero-alpha-D-manno-Heptose 7-phosphate (R09769, EC 5.3.1.28). Catalysed by D-sedoheptulose 7-phosphate isomerase: Mfla_2284, Mfla_0770.
  D-glycero-alpha-D-manno-Heptose 1,7-bisphosphate => D-glycero-alpha-D-manno-Heptose 1-phosphate. D-glycero-alpha-D-manno-Heptose 1,7-bisphosphate + H2O <=> D-glycero-alpha-D-manno-Heptose 1-phosphate + Orthophosphate (R09771, EC 3.1.3.83). Catalysed by D-glycero-D-manno-heptose 1,7-bisphosphate phosphatase: Mfla_0643.
  Octadecanoyl-[acyl-carrier protein] + H. pylori KDO2-lipid IVA <=> Stearoyl-KDO2-lipid IVA + Acyl-carrier protein (R12193, EC 2.3.1.-). Catalysed by Kdo2-lipid IVA lauroyltransferase/acyltransferase: Mfla_0195.
  D-Arabinose 5-phosphate <=> D-Ribulose 5-phosphate (R01530, EC 5.3.1.13). Catalysed by arabinose-5-phosphate isomerase: Mfla_0137.
  3-Deoxy-D-manno-octulosonyl-lipid IV(A) + CMP-3-deoxy-D-manno-octulosonate <=> Di[3-deoxy-D-manno-octulosonyl]-lipid IV(A) + CMP (R06285, EC 2.4.99.13). Catalysed by 3-deoxy-D-manno-octulosonic-acid transferase: Mfla_2536.

[Other genes on the map]
  Mfla_0753: Lipopolysaccharide heptosyltransferase I [K02841; EC 2.4.99.23]
  Mfla_0768: Lipopolysaccharide heptosyltransferase II [K02843; EC 2.4.99.24]
  Mfla_0755: lipopolysaccharide kinase [K02848; EC 2.7.1.235]
  Mfla_0756: sulfatase [K19353; EC 2.7.8.-]
  Mfla_0754: glycosyl transferase, group 1 [K02844; EC 2.4.1.-]
